One subsystem of AGORA2 Anaeroglobus geminatus F0357, a genome-scale metabolic model of Anaeroglobus geminatus F0357, version 2.01: 92 reactions and 9 genes.

reaction | equation | compartment | EC | gene rule | PMID
14-methyl-hexa-decanoyl-ACP[acyl-carrier-protein] transferase | 14-methyl-hexa-decanoyl-ACP + Coenzyme A <-> acyl carrier protein + fa12coa,Anteiso-C17:0 CoA Anteisoheptadecanoyl-CoA | cytosol | 2.3.1.180 | HMPREF0080_RS01170 | -
2-methylbutanoyl-CoA[acyl-carrier-protein] transferase | 2-methylbutanoyl-CoA(4-) + acyl carrier protein <-> 2-methylbutanoyl-ACP,2-methylbutyryl-ACP + Coenzyme A | cytosol | 2.3.1.180 | HMPREF0080_RS01170 | -
12-methyl-tetra-decanoyl-ACP[acyl-carrier-protein] transferase | 12-methyl-tetra-decanoyl-ACP + Coenzyme A <-> acyl carrier protein + fa4coa,Anteiso-C15:0 CoA Anteisopentadecanoyl-CoA | cytosol | 2.3.1.180 | HMPREF0080_RS01170 | -
2-methylpropionyl-CoA[acyl-carrier-protein] transferase | acyl carrier protein + isobutyryl-CoA(4-) <-> 2-methylpropionyl-ACP,isobutyryl-ACP + Coenzyme A | cytosol | 2.3.1.180 | HMPREF0080_RS01170 | -
14-methyl-pentadecanoyl-ACP[acyl-carrier-protein] transferase | 14-methyl-pentadecanoyl-ACP + Coenzyme A <-> acyl carrier protein + fa6coa,Iso-C16:0 CoA Isohexadecanoyl-CoA | cytosol | 2.3.1.180 | HMPREF0080_RS01170 | -
15-methyl-hexa-decanoyl-ACP[acyl-carrier-protein] transferase | 15-methyl-hexa-decanoyl-ACP + Coenzyme A <-> acyl carrier protein + fa11coa, Iso-C17:0 CoA Isoheptadecanoyl-CoA | cytosol | 2.3.1.180 | HMPREF0080_RS01170 | -
13-methyl-tetra-decanoyl-ACP[acyl-carrier-protein] transferase | 13-methyl-tetra-decanoyl-ACP + Coenzyme A <-> acyl carrier protein + fa3coa,Iso-C15:0 CoA Isopentadecanoyl-CoA | cytosol | 2.3.1.180 | HMPREF0080_RS01170 | -
12-methyl-tridecanoyl-ACP[acyl-carrier-protein] transferase | 12-methyl-tridecanoyl-ACP + Coenzyme A <-> acyl carrier protein + fa1coa,Iso-C14:0 CoA Isotetradecanoyl-CoA | cytosol | 2.3.1.180 | HMPREF0080_RS01170 | -
3-methylbutanoyl-CoA[acyl-carrier-protein] transferase | acyl carrier protein + Isovaleryl-CoA <-> 3-methylbutanoyl-ACP,isovaleryl-ACP + Coenzyme A | cytosol | 2.3.1.180 | HMPREF0080_RS01170 | -
hexadecanoyl-ACP[acyl-carrier-protein] transferase | Coenzyme A + Palmitoyl-ACP (n-C16:0ACP) <-> acyl carrier protein + Palmitoyl-CoA (n-C16:0CoA) | cytosol | 2.3.1.180 | HMPREF0080_RS01170 | -
stearyl-ACP[acyl-carrier-protein] transferase | Coenzyme A + Octadecanoyl-ACP (n-C18:0ACP) <-> acyl carrier protein + Stearoyl-CoA (n-C18:0CoA) | cytosol | 2.3.1.180 | HMPREF0080_RS01170 | -
tetradecanoyl-ACP[acyl-carrier-protein] transferase | Coenzyme A + Myristoyl-ACP (n-C14:0ACP) <-> acyl carrier protein + Tetradecanoyl-CoA (n-C14:0CoA) | cytosol | 2.3.1.180 | HMPREF0080_RS01170 | -
myristoyl-1-acylglycerol-3-phosphate O-acyltransferase | 1-tetradecanoyl-sn-glycerol 3-phosphate + Tetradecanoyl-CoA (n-C14:0CoA) -> Coenzyme A + 1,2-ditetradecanoyl-sn-glycerol 3-phosphate | cytosol | 2.3.1.51 | HMPREF0080_RS05655 | -
CDP-diacylglycerol synthetase (n-C14:0) | CTP + proton + 1,2-ditetradecanoyl-sn-glycerol 3-phosphate -> CDP-1,2-ditetradecanoylglycerol + Diphosphate | cytosol | 2.7.7.41 | HMPREF0080_RS04780 | -
Phosphatidylserine syntase (n-C14:0) | CDP-1,2-ditetradecanoylglycerol + L-serine -> CMP + proton + phosphatidylserine (ditetradecanoyl, n-C14:0) | cytosol | 2.7.8.8 | HMPREF0080_RS07300 | -
Phosphatidylserine decarboxylase (n-C14:0) | proton + phosphatidylserine (ditetradecanoyl, n-C14:0) -> Carbon dioxide + phosphatidylethanolamine (ditetradecanoyl, n-C14:0) | cytosol | 4.1.1.65 | HMPREF0080_RS07295 | -
stearoyl-1-acylglycerol-3-phosphate O-acyltransferase | 1-octadecanoyl-sn-glycerol 3-phosphate + Stearoyl-CoA (n-C18:0CoA) -> Coenzyme A + 1,2-dioctadecanoyl-sn-glycerol 3-phosphate | cytosol | 2.3.1.51 | HMPREF0080_RS05655 | -
CDP-diacylglycerol synthetase (n-C18:0) | CTP + proton + 1,2-dioctadecanoyl-sn-glycerol 3-phosphate -> CDP-1,2-dioctadecanoylglycerol + Diphosphate | cytosol | 2.7.7.41 | HMPREF0080_RS04780 | -
Phosphatidylglycerol synthase (n-C18:0) | CDP-1,2-dioctadecanoylglycerol + Glycerol 3-phosphate -> CMP + proton + Phosphatidylglycerophosphate (dioctadecanoyl, n-C18:0) | cytosol | 2.7.8.5 | - | -
phosphatidylglycerol phosphate phosphatase (n-C18:0) | Water + Phosphatidylglycerophosphate (dioctadecanoyl, n-C18:0) -> Phosphatidylglycerol (dioctadecanoyl, n-C18:0) + hydrogenphosphate | cytosol | 3.1.3.27 | - | -
stearoyl-cardiolipin synthase | 2 Phosphatidylglycerol (dioctadecanoyl, n-C18:0) <-> cardiolipin (tetraoctadecanoyl, n-C18:0) + Glycerol | cytosol | 2.7.8.- | - | -
anteisoheptadecanoyl-cardiolipin synthase | 2 Phosphatidylglycerol (14-methyl-hexadecanoyl, anteiso-C17) <-> cardiolipin (14-methyl-hexadecanoyl, anteiso-C17) + Glycerol | cytosol | 2.7.8.- | - | -
isoheptadecanoyl-cardiolipin synthase | 2 Phosphatidylglycerol (15-methyl-hexadecanoyl, iso-C17) <-> cardiolipin (15-methyl-hexadecanoyl, iso-C17) + Glycerol | cytosol | 2.7.8.- | - | -
Phosphatidylserine syntase (n-C18:0) | CDP-1,2-dioctadecanoylglycerol + L-serine -> CMP + proton + phosphatidylserine (dioctadecanoyl, n-C18:0) | cytosol | 2.7.8.8 | HMPREF0080_RS07300 | -
Phosphatidylserine decarboxylase (n-C18:0) | proton + phosphatidylserine (dioctadecanoyl, n-C18:0) -> Carbon dioxide + phosphatidylethanolamine (dioctadecanoyl, n-C18:0) | cytosol | 4.1.1.65 | HMPREF0080_RS07295 | -
palmitoyl-1-acylglycerol-3-phosphate O-acyltransferase | 1-hexadecanoyl-sn-glycerol 3-phosphate + Palmitoyl-CoA (n-C16:0CoA) -> Coenzyme A + 1,2-dihexadecanoyl-sn-glycerol 3-phosphate | cytosol | 2.3.1.51 | HMPREF0080_RS05655 | -
CDP-diacylglycerol synthetase (n-C16:0) | CTP + proton + 1,2-dihexadecanoyl-sn-glycerol 3-phosphate -> CDP-1,2-dihexadecanoylglycerol + Diphosphate | cytosol | 2.7.7.41 | HMPREF0080_RS04780 | -
Phosphatidylserine syntase (n-C16:0) | CDP-1,2-dihexadecanoylglycerol + L-serine -> CMP + proton + phosphatidylserine (dihexadecanoyl, n-C16:0) | cytosol | 2.7.8.8 | HMPREF0080_RS07300 | -
Phosphatidylserine decarboxylase (n-C16:0) | proton + phosphatidylserine (dihexadecanoyl, n-C16:0) -> Carbon dioxide + phosphatidylethanolamine (dihexadecanoyl, n-C16:0) | cytosol | 4.1.1.65 | HMPREF0080_RS07295 | -
isotetradecanoyl-1-acylglycerol-3-phosphate O-acyltransferase | 1-isotetradecanoyl-sn-glycerol 3-phosphate (12-methyl-tridecanoyl, iso-C14) + fa1coa,Iso-C14:0 CoA Isotetradecanoyl-CoA -> Coenzyme A + proton + 1,2-diisotetradecanoyl-sn-glycerol 3-phosphate (12-methyl-tridecanoyl, iso-C14) | cytosol | 2.3.1.51 | HMPREF0080_RS05655 | -
isotetradecanoyl-phosphatidate cytidylyltransferase | CTP + proton + 1,2-diisotetradecanoyl-sn-glycerol 3-phosphate (12-methyl-tridecanoyl, iso-C14) -> CDP-1,2-diisotetradecanoylglycerol (12-methyl-tridecanoyl, iso-C14) + Diphosphate | cytosol | 2.7.7.41 | HMPREF0080_RS04780 | -
isotetradecanoyl-CDPdiacylglycerol-serine O-phosphatidyltransferase | CDP-1,2-diisotetradecanoylglycerol (12-methyl-tridecanoyl, iso-C14) + L-serine -> CMP + proton + Phosphatidylserine (12-methyl-tridecanoyl, iso-C14) | cytosol | 2.7.8.8 | HMPREF0080_RS07300 | -
isotetradecanoyl-phosphatidylserine decarboxylase | proton + Phosphatidylserine (12-methyl-tridecanoyl, iso-C14) -> Carbon dioxide + Phosphatidylethanolamine (12-methyl-tridecanoyl, iso-C14) | cytosol | 4.1.1.65 | HMPREF0080_RS07295 | -
isotetradecanoyl-glycerol-3-phosphate O-acyltransferase | Glycerol 3-phosphate + proton + fa1coa,Iso-C14:0 CoA Isotetradecanoyl-CoA -> 1-isotetradecanoyl-sn-glycerol 3-phosphate (12-methyl-tridecanoyl, iso-C14) + Coenzyme A | cytosol | 2.3.1.15 | HMPREF0080_RS05680 and HMPREF0080_RS01180 | -
isopentadecanoyl-1-acylglycerol-3-phosphate O-acyltransferase | 1-isopentadecanoyl-sn-glycerol 3-phosphate (13-methyl-tetradecanoyl, iso-C15) + fa3coa,Iso-C15:0 CoA Isopentadecanoyl-CoA -> Coenzyme A + proton + 1,2-diisopentadecanoyl-sn-glycerol 3-phosphate (13-methyl-tetradecanoyl, iso-C15) | cytosol | 2.3.1.51 | HMPREF0080_RS05655 | -
isopentadecanoyl-phosphatidate cytidylyltransferase | CTP + proton + 1,2-diisopentadecanoyl-sn-glycerol 3-phosphate (13-methyl-tetradecanoyl, iso-C15) -> CDP-1,2-diisopentadecanoylglycerol (13-methyl-tetradecanoyl, iso-C15) + Diphosphate | cytosol | 2.7.7.41 | HMPREF0080_RS04780 | -
isopentadecanoyl-CDPdiacylglycerol-serine O-phosphatidyltransferase | CDP-1,2-diisopentadecanoylglycerol (13-methyl-tetradecanoyl, iso-C15) + L-serine -> CMP + proton + Phosphatidylserine (13-methyl-tetradecanoyl, iso-C15) | cytosol | 2.7.8.8 | HMPREF0080_RS07300 | -
isopentadecanoyl-phosphatidylserine decarboxylase | proton + Phosphatidylserine (13-methyl-tetradecanoyl, iso-C15) -> Carbon dioxide + Phosphatidylethanolamine (13-methyl-tetradecanoyl, iso-C15) | cytosol | 4.1.1.65 | HMPREF0080_RS07295 | -
isopentadecanoyl-glycerol-3-phosphate O-acyltransferase | Glycerol 3-phosphate + proton + fa3coa,Iso-C15:0 CoA Isopentadecanoyl-CoA -> 1-isopentadecanoyl-sn-glycerol 3-phosphate (13-methyl-tetradecanoyl, iso-C15) + Coenzyme A | cytosol | 2.3.1.15 | HMPREF0080_RS01180 and HMPREF0080_RS05680 | -
isoheptadecanoyl-1-acylglycerol-3-phosphate O-acyltransferase | 1-isoheptadecanoyl-sn-glycerol 3-phosphate (15-methyl-hexadecanoyl, iso-C17) + fa11coa, Iso-C17:0 CoA Isoheptadecanoyl-CoA -> Coenzyme A + 1,2-diisoheptadecanoyl-sn-glycerol 3-phosphate (15-methyl-hexadecanoyl, iso-C17) | cytosol | 2.3.1.51 | HMPREF0080_RS05655 | -
isoheptadecanoyl-phosphatidate cytidylyltransferase | CTP + proton + 1,2-diisoheptadecanoyl-sn-glycerol 3-phosphate (15-methyl-hexadecanoyl, iso-C17) -> CDP-1,2-diisoheptadecanoylglycerol (15-methyl-hexadecanoyl, iso-C17) + Diphosphate | cytosol | 2.7.7.41 | HMPREF0080_RS04780 | -
isoheptadecanoyl-CDPdiacylglycerolsn-glycerol-3-phosphate 3-phosphatidyltransferase | CDP-1,2-diisoheptadecanoylglycerol (15-methyl-hexadecanoyl, iso-C17) + Glycerol 3-phosphate -> CMP + proton + Phosphatidylglycerophosphate (15-methyl-hexadecanoyl, iso-C17) | cytosol | 2.7.8.5 | - | -
isoheptadecanoyl-Phosphatidylglycerophosphate phosphohydrolase | Water + Phosphatidylglycerophosphate (15-methyl-hexadecanoyl, iso-C17) -> Phosphatidylglycerol (15-methyl-hexadecanoyl, iso-C17) + hydrogenphosphate | cytosol | 3.1.3.27 | - | -
isoheptadecanoyl-CDPdiacylglycerol-serine O-phosphatidyltransferase | CDP-1,2-diisoheptadecanoylglycerol (15-methyl-hexadecanoyl, iso-C17) + L-serine -> CMP + proton + Phosphatidylserine (15-methyl-hexadecanoyl, iso-C17) | cytosol | 2.7.8.8 | HMPREF0080_RS07300 | -
isoheptadecanoyl-phosphatidylserine decarboxylase | proton + Phosphatidylserine (15-methyl-hexadecanoyl, iso-C17) -> Carbon dioxide + Phosphatidylethanolamine (15-methyl-hexadecanoyl, iso-C17) | cytosol | 4.1.1.65 | HMPREF0080_RS07295 | -
isoheptadecanoyl-glycerol-3-phosphate O-acyltransferase | Glycerol 3-phosphate + fa11coa, Iso-C17:0 CoA Isoheptadecanoyl-CoA -> 1-isoheptadecanoyl-sn-glycerol 3-phosphate (15-methyl-hexadecanoyl, iso-C17) + Coenzyme A | cytosol | 2.3.1.15 | HMPREF0080_RS01180 and HMPREF0080_RS05680 | -
isohexadecanoyl-1-acylglycerol-3-phosphate O-acyltransferase | 1-isohexadecanoyl-sn-glycerol 3-phosphate (14-methyl-pentadecanoyl, iso-C16) + fa6coa,Iso-C16:0 CoA Isohexadecanoyl-CoA -> Coenzyme A + proton + 1,2-diisohexadecanoyl-sn-glycerol 3-phosphate (14-methyl-pentadecanoyl, iso-C16) | cytosol | 2.3.1.51 | HMPREF0080_RS05655 | -
isohexadecanoyl-phosphatidate cytidylyltransferase | CTP + proton + 1,2-diisohexadecanoyl-sn-glycerol 3-phosphate (14-methyl-pentadecanoyl, iso-C16) -> CDP-1,2-diisohexadecanoylglycerol (14-methyl-pentadecanoyl, iso-C16) + Diphosphate | cytosol | 2.7.7.41 | HMPREF0080_RS04780 | -
isohexadecanoyl-CDPdiacylglycerol-serine O-phosphatidyltransferase | CDP-1,2-diisohexadecanoylglycerol (14-methyl-pentadecanoyl, iso-C16) + L-serine -> CMP + proton + Phosphatidylserine (14-methyl-pentadecanoyl, iso-C16) | cytosol | 2.7.8.8 | HMPREF0080_RS07300 | -
isohexadecanoyl-phosphatidylserine decarboxylase | proton + Phosphatidylserine (14-methyl-pentadecanoyl, iso-C16) -> Carbon dioxide + Phosphatidylethanolamine (14-methyl-pentadecanoyl, iso-C16) | cytosol | 4.1.1.65 | HMPREF0080_RS07295 | -
isohexadecanoyl-glycerol-3-phosphate O-acyltransferase | Glycerol 3-phosphate + proton + fa6coa,Iso-C16:0 CoA Isohexadecanoyl-CoA -> 1-isohexadecanoyl-sn-glycerol 3-phosphate (14-methyl-pentadecanoyl, iso-C16) + Coenzyme A | cytosol | 2.3.1.15 | HMPREF0080_RS05680 and HMPREF0080_RS01180 | -
anteisopentadecanoyl-1-acylglycerol-3-phosphate O-acyltransferase | 1-anteisopentadecanoyl-sn-glycerol 3-phosphate (12-methyl-tetradecanoyl, anteiso-C15) + fa4coa,Anteiso-C15:0 CoA Anteisopentadecanoyl-CoA -> Coenzyme A + proton + 1,2-dianteisopentadecanoyl-sn-glycerol 3-phosphate (12-methyl-tetradecanoyl, anteiso-C15) | cytosol | 2.3.1.51 | HMPREF0080_RS05655 | -
anteisopentadecanoyl-phosphatidate cytidylyltransferase | CTP + proton + 1,2-dianteisopentadecanoyl-sn-glycerol 3-phosphate (12-methyl-tetradecanoyl, anteiso-C15) -> CDP-1,2-dianteisopentadecanoylglycerol (12-methyl-tetradecanoyl, anteiso-C15) + Diphosphate | cytosol | 2.7.7.41 | HMPREF0080_RS04780 | -
anteisopentadecanoyl-CDPdiacylglycerol-serine O-phosphatidyltransferase | CDP-1,2-dianteisopentadecanoylglycerol (12-methyl-tetradecanoyl, anteiso-C15) + L-serine -> CMP + proton + Phosphatidylserine (12-methyl-tetradecanoyl, anteiso-C15) | cytosol | 2.7.8.8 | HMPREF0080_RS07300 | -
anteisopentadecanoyl-phosphatidylserine decarboxylase | proton + Phosphatidylserine (12-methyl-tetradecanoyl, anteiso-C15) -> Carbon dioxide + Phosphatidylethanolamine (12-methyl-tetradecanoyl, anteiso-C15) | cytosol | 4.1.1.65 | HMPREF0080_RS07295 | -
anteisopentadecanoyl-glycerol-3-phosphate O-acyltransferase | fa4coa,Anteiso-C15:0 CoA Anteisopentadecanoyl-CoA + Glycerol 3-phosphate + proton -> 1-anteisopentadecanoyl-sn-glycerol 3-phosphate (12-methyl-tetradecanoyl, anteiso-C15) + Coenzyme A | cytosol | 2.3.1.15 | HMPREF0080_RS05680 and HMPREF0080_RS01180 | -
anteisoheptadecanoyl-1-acylglycerol-3-phosphate O-acyltransferase | 1-anteisoheptadecanoyl-sn-glycerol 3-phosphate (14-methyl-hexadecanoyl, anteiso-C17) + fa12coa,Anteiso-C17:0 CoA Anteisoheptadecanoyl-CoA -> Coenzyme A + 1,2-dianteisoheptadecanoyl-sn-glycerol 3-phosphate (14-methyl-hexadecanoyl, anteiso-C17) | cytosol | 2.3.1.51 | HMPREF0080_RS05655 | -
anteisoheptadecanoyl-phosphatidate cytidylyltransferase | CTP + proton + 1,2-dianteisoheptadecanoyl-sn-glycerol 3-phosphate (14-methyl-hexadecanoyl, anteiso-C17) -> CDP-1,2-dianteisoheptadecanoylglycerol (14-methyl-hexadecanoyl, anteiso-C17) + Diphosphate | cytosol | 2.7.7.41 | HMPREF0080_RS04780 | -
anteisoheptadecanoyl-CDPdiacylglycerolsn-glycerol-3-phosphate 3-phosphatidyltransferase | CDP-1,2-dianteisoheptadecanoylglycerol (14-methyl-hexadecanoyl, anteiso-C17) + Glycerol 3-phosphate -> CMP + proton + Phosphatidylglycerophosphate (14-methyl-hexadecanoyl, anteiso-C17) | cytosol | 2.7.8.5 | - | -
anteisoheptadecanoyl-Phosphatidylglycerophosphate phosphohydrolase | Water + Phosphatidylglycerophosphate (14-methyl-hexadecanoyl, anteiso-C17) -> Phosphatidylglycerol (14-methyl-hexadecanoyl, anteiso-C17) + hydrogenphosphate | cytosol | 3.1.3.27 | - | -
anteisoheptadecanoyl-CDPdiacylglycerol-serine O-phosphatidyltransferase | CDP-1,2-dianteisoheptadecanoylglycerol (14-methyl-hexadecanoyl, anteiso-C17) + L-serine -> CMP + proton + Phosphatidylserine (14-methyl-hexadecanoyl, anteiso-C17) | cytosol | 2.7.8.8 | HMPREF0080_RS07300 | -
anteisoheptadecanoyl-phosphatidylserine decarboxylase | proton + Phosphatidylserine (14-methyl-hexadecanoyl, anteiso-C17) -> Carbon dioxide + Phosphatidylethanolamine (14-methyl-hexadecanoyl, anteiso-C17) | cytosol | 4.1.1.65 | HMPREF0080_RS07295 | -
anteisoheptadecanoyl-glycerol-3-phosphate O-acyltransferase | fa12coa,Anteiso-C17:0 CoA Anteisoheptadecanoyl-CoA + Glycerol 3-phosphate -> 1-anteisoheptadecanoyl-sn-glycerol 3-phosphate (14-methyl-hexadecanoyl, anteiso-C17) + Coenzyme A | cytosol | 2.3.1.15 | HMPREF0080_RS05680 and HMPREF0080_RS01180 | -
glycerol-3-phosphate acyltransferase (C12:0) | Dodecanoyl-ACP (n-C12:0ACP) + Glycerol 3-phosphate -> 1-acyl-sn-glycerol 3-phosphate(2-) + acyl carrier protein | cytosol | 2.3.1.15 | HMPREF0080_RS01180 and HMPREF0080_RS05680 | -
1-tetradecanoyl-sn-glycerol 3-phosphate O-acyltransferase (n-C12:0) | 1-acyl-sn-glycerol 3-phosphate(2-) + Dodecanoyl-ACP (n-C12:0ACP) -> acyl carrier protein + 1,2-didodecanoyl-sn-glycerol 3-phosphate | cytosol | 2.3.1.51 | HMPREF0080_RS05655 | -
CDP-diacylglycerol synthetase (n-C12:0) | CTP + proton + 1,2-didodecanoyl-sn-glycerol 3-phosphate -> CDP-1,2-didodecanoylglycerol + Diphosphate | cytosol | 2.7.7.41 | HMPREF0080_RS04780 | -
Phosphatidylserine syntase (n-C12:0) | CDP-1,2-didodecanoylglycerol + L-serine -> CMP + proton + phosphatidylserine (didodecanoyl, n-C12:0) | cytosol | 2.7.8.8 | HMPREF0080_RS07300 | -
Phosphatidylserine decarboxylase (n-C12:0) | proton + phosphatidylserine (didodecanoyl, n-C12:0) -> Carbon dioxide + phosphatidylethanolamine (didodecanoyl, n-C12:0) | cytosol | 4.1.1.65 | HMPREF0080_RS07295 | -
glycerol-3-phosphate acyltransferase (C14:0) | Glycerol 3-phosphate + Myristoyl-ACP (n-C14:0ACP) -> 1-tetradecanoyl-sn-glycerol 3-phosphate + acyl carrier protein | cytosol | 2.3.1.15 | HMPREF0080_RS01180 and HMPREF0080_RS05680 | -
1-tetradecanoyl-sn-glycerol 3-phosphate O-acyltransferase (n-C14:0) | 1-tetradecanoyl-sn-glycerol 3-phosphate + Myristoyl-ACP (n-C14:0ACP) -> acyl carrier protein + 1,2-ditetradecanoyl-sn-glycerol 3-phosphate | cytosol | 2.3.1.51 | HMPREF0080_RS05655 | -
glycerol-3-phosphate acyltransferase (C14:1) | Glycerol 3-phosphate + cis-tetradec-7-enoyl-[acyl-carrier protein] (n-C14:1) -> 1-tetradec-7-enoyl-sn-glycerol 3-phosphate + acyl carrier protein | cytosol | 2.3.1.15 | HMPREF0080_RS05680 and HMPREF0080_RS01180 | -
1-tetradec-7-enoyl-sn-glycerol 3-phosphate O-acyltransferase (n-C14:1) | 1-tetradec-7-enoyl-sn-glycerol 3-phosphate + cis-tetradec-7-enoyl-[acyl-carrier protein] (n-C14:1) -> acyl carrier protein + 1,2-ditetradec-7-enoyl-sn-glycerol 3-phosphate | cytosol | 2.3.1.51 | HMPREF0080_RS05655 | -
CDP-diacylglycerol synthetase (n-C14:1) | CTP + proton + 1,2-ditetradec-7-enoyl-sn-glycerol 3-phosphate -> CDP-1,2-ditetradec-7-enoylglycerol + Diphosphate | cytosol | 2.7.7.41 | HMPREF0080_RS04780 | -
Phosphatidylserine syntase (n-C14:1) | CDP-1,2-ditetradec-7-enoylglycerol + L-serine -> CMP + proton + phosphatidylserine (ditetradec-7-enoyl, n-C14:1) | cytosol | 2.7.8.8 | HMPREF0080_RS07300 | -
Phosphatidylserine decarboxylase (n-C14:1) | proton + phosphatidylserine (ditetradec-7-enoyl, n-C14:1) -> Carbon dioxide + phosphatidylethanolamine (ditetradec-7-enoyl, n-C14:1) | cytosol | 4.1.1.65 | HMPREF0080_RS07295 | -
glycerol-3-phosphate acyltransferase (C16:0) | Glycerol 3-phosphate + Palmitoyl-ACP (n-C16:0ACP) -> 1-hexadecanoyl-sn-glycerol 3-phosphate + acyl carrier protein | cytosol | 2.3.1.15 | HMPREF0080_RS01180 and HMPREF0080_RS05680 | -
1-hexadecanoyl-sn-glycerol 3-phosphate O-acyltransferase (n-C16:0) | 1-hexadecanoyl-sn-glycerol 3-phosphate + Palmitoyl-ACP (n-C16:0ACP) -> acyl carrier protein + 1,2-dihexadecanoyl-sn-glycerol 3-phosphate | cytosol | 2.3.1.51 | HMPREF0080_RS05655 | -
glycerol-3-phosphate acyltransferase (C16:1) | Glycerol 3-phosphate + cis-hexadec-9-enoyl-[acyl-carrier protein] (n-C16:1) -> 1-hexadec-9-enoyl-sn-glycerol 3-phosphate + acyl carrier protein | cytosol | 2.3.1.15 | HMPREF0080_RS05680 and HMPREF0080_RS01180 | -
1-hexadec-7-enoyl-sn-glycerol 3-phosphate O-acyltransferase (n-C16:1) | 1-hexadec-9-enoyl-sn-glycerol 3-phosphate + cis-hexadec-9-enoyl-[acyl-carrier protein] (n-C16:1) -> acyl carrier protein + 1,2-dihexadec-9-enoyl-sn-glycerol 3-phosphate | cytosol | 2.3.1.51 | HMPREF0080_RS05655 | -
CDP-diacylglycerol synthetase (n-C16:1) | CTP + proton + 1,2-dihexadec-9-enoyl-sn-glycerol 3-phosphate -> CDP-1,2-dihexadec-9-enoylglycerol + Diphosphate | cytosol | 2.7.7.41 | HMPREF0080_RS04780 | -
Phosphatidylserine syntase (n-C16:1) | CDP-1,2-dihexadec-9-enoylglycerol + L-serine -> CMP + proton + phosphatidylserine (dihexadec-9-enoyl, n-C16:1) | cytosol | 2.7.8.8 | HMPREF0080_RS07300 | -
Phosphatidylserine decarboxylase (n-C16:1) | proton + phosphatidylserine (dihexadec-9-enoyl, n-C16:1) -> Carbon dioxide + phosphatidylethanolamine (dihexadec-9enoyl, n-C16:1) | cytosol | 4.1.1.65 | HMPREF0080_RS07295 | -
glycerol-3-phosphate acyltransferase (C18:0) | Glycerol 3-phosphate + Octadecanoyl-ACP (n-C18:0ACP) -> 1-octadecanoyl-sn-glycerol 3-phosphate + acyl carrier protein | cytosol | 2.3.1.15 | HMPREF0080_RS01180 and HMPREF0080_RS05680 | -
1-octadecanoyl-sn-glycerol 3-phosphate O-acyltransferase (n-C18:0) | 1-octadecanoyl-sn-glycerol 3-phosphate + Octadecanoyl-ACP (n-C18:0ACP) -> acyl carrier protein + 1,2-dioctadecanoyl-sn-glycerol 3-phosphate | cytosol | 2.3.1.51 | HMPREF0080_RS05655 | -
glycerol-3-phosphate acyltransferase (C18:1) | Glycerol 3-phosphate + cis-octadec-11-enoyl-[acyl-carrier protein] (n-C18:1) -> 1-octadec-11-enoyl-sn-glycerol 3-phosphate + acyl carrier protein | cytosol | 2.3.1.15 | HMPREF0080_RS05680 and HMPREF0080_RS01180 | -
1-octadec-7-enoyl-sn-glycerol 3-phosphate O-acyltransferase (n-C18:1) | 1-octadec-11-enoyl-sn-glycerol 3-phosphate + cis-octadec-11-enoyl-[acyl-carrier protein] (n-C18:1) -> acyl carrier protein + 1,2-dioctadec-11-enoyl-sn-glycerol 3-phosphate | cytosol | 2.3.1.51 | HMPREF0080_RS05655 | -
CDP-diacylglycerol synthetase (n-C18:1) | CTP + proton + 1,2-dioctadec-11-enoyl-sn-glycerol 3-phosphate -> CDP-1,2-dioctadec-11-enoylglycerol + Diphosphate | cytosol | 2.7.7.41 | HMPREF0080_RS04780 | -
Phosphatidylserine syntase (n-C18:1) | CDP-1,2-dioctadec-11-enoylglycerol + L-serine -> CMP + proton + phosphatidylserine (dioctadec-11-enoyl, n-C18:1) | cytosol | 2.7.8.8 | HMPREF0080_RS07300 | -
Phosphatidylserine decarboxylase (n-C18:1) | proton + phosphatidylserine (dioctadec-11-enoyl, n-C18:1) -> Carbon dioxide + phosphatidylethanolamine (dioctadec-11-enoyl, n-C18:1) | cytosol | 4.1.1.65 | HMPREF0080_RS07295 | -
glycerol-3-phosphate cytidylyltransferase | CTP + Glycerol 3-phosphate + proton -> CDPglycerol + Diphosphate | cytosol | 2.7.7.39 | HMPREF0080_RS07565 | -
Glycerol-3-Phosphate Dehydrogenase (NAD) | Glycerol 3-phosphate + Nicotinamide adenine dinucleotide <-> Dihydroxyacetone phosphate + proton + Nicotinamide adenine dinucleotide - reduced | cytosol | 1.1.1.94 | HMPREF0080_RS00180 | -
glycerol-3-phosphate dehydrogenase (NADP) | Glycerol 3-phosphate + Nicotinamide adenine dinucleotide phosphate -> Dihydroxyacetone phosphate + proton + Nicotinamide adenine dinucleotide phosphate - reduced | cytosol | 1.1.1.94 | HMPREF0080_RS00180 | -

Genes: HMPREF0080_RS01170, HMPREF0080_RS05655, HMPREF0080_RS04780, HMPREF0080_RS01180, HMPREF0080_RS05680, HMPREF0080_RS07565, HMPREF0080_RS00180, HMPREF0080_RS07295, HMPREF0080_RS07300

Subsystem: Glycerophospholipid metabolism